Organism: Methylomonas methanica MC09. Proteins placed by automatic annotation (unreviewed entries).

Other members. Genes: efp (Metme_3752, F9ZWU8), efpL (Metme_3030, G0A2Q5)

Pathway: polypeptide chain elongation (protein biosynthesis) in Methylomonas methanica MC09.
